Organism: Leeuwenhoekiella nanhaiensis. Proteins placed by automatic annotation (unreviewed entries).

Sub-pathway: adenosylcobalamin from cob(II)yrinate a,c-diamide
Step 2 of 7: corrinoid adenosyltransferase (EC 2.5.1.17). Genes: CJ305_15910 (A0A2G1VP35)
  2 cob(II)alamin + reduced [electron-transfer flavoprotein] + 2 ATP = 2 adenosylcob(III)alamin + 2 triphosphate + oxidized [electron-transfer flavoprotein] + 3 H(+) [RHEA:28671]
  2 cob(II)yrinate a,c diamide + reduced [electron-transfer flavoprotein] + 2 ATP = 2 adenosylcob(III)yrinate a,c-diamide + 2 triphosphate + oxidized [electron-transfer flavoprotein] + 3 H(+) [RHEA:11528]

Pathway: adenosylcobalamin biosynthesis (cofactor biosynthesis) in Leeuwenhoekiella nanhaiensis.
